Serotonergic synapse - Ictidomys tridecemlineatus (thirteen-lined ground squirrel)
KEGG pathway iti04726
Organism: Ictidomys tridecemlineatus (thirteen-lined ground squirrel) (Eukaryotes > Animals > Mammals > Rodents)
Genes are placed on KEGG's reference pathway by orthology. The organism may not use every step.
Class: Organismal Systems > Nervous system

Interactions and regulation (reference wiring, genes placed by orthology):
  Calcium cation activates Trpc1.
  Serotonin activates Htr2b/Htr2a/Htr2c.
  Htr2b/Htr2a/Htr2c activates 101971998 [GNAQ].
  101971998 [GNAQ] activates Plcb1 group (Plcb1, Plcb2, Plcb3, Plcb4).
  Plcb1 group activates D-myo-Inositol 1,4,5-trisphosphate.
  D-myo-Inositol 1,4,5-trisphosphate activates Itpr1/Itpr2/Itpr3.
  Serotonin activates Htr3b/101969696 [HTR3], Htr4/Htr6/Htr7, Htr1b group (Htr1b, Htr1d, Htr1e, Htr1f, Htr1a) and Htr5a/101975536 [HTR5].
  Htr2b/Htr2a/Htr2c activates Cacna1c group (Cacna1c, Cacna1d, Cacna1f, Cacna1s).
  101971998 [GNAQ] activates Pla2g4b group (Pla2g4b, Pla2g4d, Pla2g4a, Pla2g4e, Pla2g4f, Pla2g4c).
  Htr5a/101975536 [HTR5] activates Gnai3 group (Gnai3, Gnai1, Gnai2, Gnao1, Gnb1, Gnb2, Gnb3, Gnb4, Gnb5, Gng2, Gng3, Gng4, Gng5, Gng7, Gng8, Gng11, Gng14, Gng12, Gng13, Gngt1, Gngt2, 101954847 [GNG10], 101964645 [GNG10]).
  Gnai3 group activates Plcb1 group and Kcnj3 group (Kcnj3, Kcnj6, Kcnj9, Kcnj5).
  Gnai3 group inhibits Cacna1a/Cacna1b and Adcy5.
  Htr1b group activates Gnai3 group.
  Htr4/Htr6/Htr7 activates 101967288 [GNAS]/101971027 [GNAS].
  101967288 [GNAS]/101971027 [GNAS] activates Adcy5.
  Diacylglycerol activates Prkca/Prkcb/Prkcg.
  Calcium cation activates Prkca/Prkcb/Prkcg.
  Ptgs1/Ptgs2/101968980 [PTGS2] indirectly inhibits Adcy5.
  Prkca/Prkcb/Prkcg inhibits Casp3/101967214 [CASP3].
  Calcium cation indirectly activates Hras/Kras/Nras and Dusp1.
  Dusp1 inhibits Mapk3/Mapk1 by dephosphorylation.
  Mapk3/Mapk1 activates Prkca/Prkcb/Prkcg.
  Hras/Kras/Nras activates Araf/Braf/Raf1.
  Araf/Braf/Raf1 activates Map2k1.
  Map2k1 activates Mapk3/Mapk1 by phosphorylation.
  Rapgef3 activates 3',5'-Cyclic AMP.
  3',5'-Cyclic AMP activates Prkaca/Prkacb.

Genes:
  Maoa (101973993): amine oxidase [flavin-containing] A [K00274; EC 1.4.3.4]
  Maob (101974275): amine oxidase [flavin-containing] B isoform X2 [K00274; EC 1.4.3.4]
  101963157: arachidonate 12-lipoxygenase [K00458; EC 1.13.11.31]
  101963440: arachidonate 12-lipoxygenase [K00458; EC 1.13.11.31]
  Alox15 (101973674): polyunsaturated fatty acid lipoxygenase ALOX15 isoform X1 [K00460; EC 1.13.11.33]
  Alox5 (101961447): polyunsaturated fatty acid 5-lipoxygenase [K00461; EC 1.13.11.34]
  Tph1 (101965541): tryptophan 5-monooxygenase [K00502; EC 1.14.16.4]
  Tph2 (101969888): tryptophan 5-monooxygenase [K00502; EC 1.14.16.4]
  Ptgs1 (101976133): prostaglandin G/H synthase 1 [K00509; EC 1.14.99.1]
  Ddc (101962432): aromatic-L-amino-acid/L-tryptophan decarboxylase [K01593; EC 4.1.1.28, 4.1.1.105]
  101967214: caspase 3 [K02187; EC 3.4.22.56]
  Casp3 (101975129): caspase-3 isoform X1 [K02187; EC 3.4.22.56]
  Prkca (101970466): protein kinase C alpha type [K02677; EC 2.7.11.13]
  Hras (101959985): GTPase HRas isoform X2 [K02833]
  Htr1b (101958165): 5-hydroxytryptamine receptor 1 [K04153]
  Htr1d (101962719): 5-hydroxytryptamine receptor 1 [K04153]
  Htr1e (101968622): 5-hydroxytryptamine receptor 1 [K04153]
  Htr1f (101970571): 5-hydroxytryptamine receptor 1 [K04153]
  Htr1a (101971175): 5-hydroxytryptamine receptor 1 [K04153]
  Htr2b (101958484): 5-hydroxytryptamine receptor 2B [K04157]
  Htr2a (101974677): 5-hydroxytryptamine receptor 2A isoform X1 [K04157]
  Htr2c (101976815): 5-hydroxytryptamine receptor 2C [K04157]
  Htr4 (101970455): 5-hydroxytryptamine receptor 4 isoform X2 [K04160]
  Htr5a (101960290): 5-hydroxytryptamine receptor 5A [K04161]
  101975536: 5-hydroxytryptamine receptor 5 [K04161]
  Htr6 (101975926): 5-hydroxytryptamine receptor 6 [K04162]
  Htr7 (101968941): 5-hydroxytryptamine receptor 7 isoform X1 [K04163]
  Cacna1a (101960999): voltage-dependent calcium channel P/Q type alpha-1A [K04344]
  Prkaca (101963269): cAMP-dependent protein kinase catalytic subunit alpha [K04345; EC 2.7.11.11]
  Prkacb (101967689): cAMP-dependent protein kinase catalytic subunit beta isoform X1 [K04345; EC 2.7.11.11]
  Gng14 (101956398): putative guanine nucleotide-binding protein G(I)/G(S)/G(O) subunit gamma-14 [K04347]
  Gng12 (101975241): guanine nucleotide-binding protein G(I)/G(S)/G(O) subunit gamma-12 [K04347]
  Braf (101971244): serine/threonine-protein kinase B-raf isoform X5 [K04365; EC 2.7.11.1]
  Raf1 (101976082): RAF proto-oncogene serine/threonine-protein kinase isoform X1 [K04366; EC 2.7.11.1]
  Map2k1 (101971364): dual specificity mitogen-activated protein kinase kinase 1 isoform X1 [K04368; EC 2.7.12.2]
  Mapk3 (101957333): mitogen-activated protein kinase 3 [K04371; EC 2.7.11.24]
  Mapk1 (101970679): mitogen-activated protein kinase 1 [K04371; EC 2.7.11.24]
  App (101959175): amyloid beta A4 protein [K04520]
  Gnao1 (101973300): guanine nucleotide-binding protein G(o) subunit alpha [K04534]
  Gnb1 (101972729): guanine nucleotide-binding protein G(I)/G(S)/G(T) subunit beta-1 [K04536]
  Gnb2 (101978298): guanine nucleotide-binding protein G(I)/G(S)/G(T) subunit beta-2 [K04537]
  Gnb4 (101975134): guanine nucleotide-binding protein subunit beta-4 isoform X1 [K04538]
  Gnb5 (101963760): guanine nucleotide-binding protein subunit beta-5 [K04539]
  Gng3 (101962777): guanine nucleotide-binding protein G(I)/G(S)/G(O) subunit gamma-3 [K04540]
  Gng4 (101963674): guanine nucleotide-binding protein G(I)/G(S)/G(O) subunit gamma-4 [K04541]
  Gng5 (101965569): guanine nucleotide-binding protein G(I)/G(S)/G(O) subunit gamma-5 [K04542]
  Gng7 (101962695): guanine nucleotide-binding protein G(I)/G(S)/G(O) subunit gamma-7 [K04543]
  Gng8 (106145241): guanine nucleotide-binding protein G(I)/G(S)/G(O) subunit gamma-8 isoform X2 [K04544]
  101954847: guanine nucleotide-binding protein G(I)/G(S)/G(O) subunit gamma-10 [K04545]
  101964645: guanine nucleotide-binding protein G(I)/G(S)/G(O) subunit gamma-10 [K04545]
  Gng11 (101966092): guanine nucleotide-binding protein G(I)/G(S)/G(O) subunit gamma-11 [K04546]
  Gng13 (101970818): guanine nucleotide-binding protein G(I)/G(S)/G(O) subunit gamma-13 [K04547]
  Gngt1 (101966388): guanine nucleotide-binding protein G(T) subunit gamma-T1 isoform X1 [K04548]
  Gngt2 (101969446): guanine nucleotide-binding protein G(I)/G(S)/G(O) subunit gamma-T2 [K04549]
  Gnai3 (101957854): guanine nucleotide-binding protein G(i) subunit alpha-3 isoform X1 [K04630]
  Gnai1 (101959882): guanine nucleotide-binding protein G(i) subunit alpha-1 [K04630]
  Gnai2 (101974200): guanine nucleotide-binding protein G(i) subunit alpha-2 isoform X1 [K04630]
  101967288: guanine nucleotide-binding protein G(s) subunit alpha [K04632]
  101971027: guanine nucleotide-binding protein G(s) subunit alpha [K04632]
  101971998: guanine nucleotide-binding protein G(q) subunit alpha [K04634]
  101969696: 5-hydroxytryptamine receptor 3 [K04819]
  Htr3b (101972887): 5-hydroxytryptamine receptor 3 [K04819]
  Cacna1b (101967513): voltage-dependent N-type calcium channel subunit alpha-1B isoform X14 [K04849]
  Cacna1c (101960408): voltage-dependent L-type calcium channel subunit alpha-1C isoform X1 [K04850]
  Cacna1d (101956898): voltage-dependent L-type calcium channel subunit alpha-1D isoform X14 [K04851]
  Cacna1f (101975826): voltage-dependent L-type calcium channel subunit alpha-1F isoform X1 [K04853]
  Cacna1s (101963720): voltage-dependent L-type calcium channel subunit alpha-1S [K04857]
  Kcnd2 (101976276): potassium voltage-gated channel Shal-related subfamily D member 2 [K04892]
  Kcnn2 (101964369): potassium intermediate/small conductance calcium-activated channel subfamily N member 2 [K04943]
  Itpr1 (101962775): inositol 1,4,5-trisphosphate receptor type 1 isoform X9 [K04958]
  Itpr2 (101962301): inositol 1,4,5-trisphosphate receptor type 2 isoform X1 [K04959]
  Itpr3 (101975553): inositol 1,4,5-trisphosphate receptor type 3 isoform X2 [K04960]
  Trpc1 (101963046): transient receptor potential cation channel subfamily C member 1 [K04964]
  Kcnj3 (101966839): potassium inwardly-rectifying channel subfamily J member 3 [K04997]
  Kcnj5 (101964580): potassium inwardly-rectifying channel subfamily J member 5 [K04999]
  Kcnj6 (101976438): potassium inwardly-rectifying channel subfamily J member 6 [K05000]
  Kcnj9 (101967143): potassium inwardly-rectifying channel subfamily J member 9 [K05002]
  Slc6a4 (101973441): solute carrier family 6 (neurotransmitter transporter, serotonin) member 4 [K05037]
  Gabrb3 (101970286): gamma-aminobutyric acid receptor subunit beta [K05181]
  Gabrb2 (101970346): gamma-aminobutyric acid receptor subunit beta [K05181]
  Gabrb1 (101970886): gamma-aminobutyric acid receptor subunit beta [K05181]
  Plcb1 (101954421): 1-phosphatidylinositol 4,5-bisphosphate phosphodiesterase beta-1 isoform X1 [K05858; EC 3.1.4.11]
  Plcb2 (101958232): 1-phosphatidylinositol 4,5-bisphosphate phosphodiesterase beta-2 isoform X1 [K05858; EC 3.1.4.11]
  Plcb3 (101961077): 1-phosphatidylinositol 4,5-bisphosphate phosphodiesterase beta-3 isoform X1 [K05858; EC 3.1.4.11]
  Plcb4 (101978560): 1-phosphatidylinositol 4,5-bisphosphate phosphodiesterase beta-4 [K05858; EC 3.1.4.11]
  101964311: cytochrome P450 family 2 subfamily C [K07413; EC 1.14.14.1]
  101971054: cytochrome P450 family 2 subfamily C [K07413; EC 1.14.14.1]
  101972885: cytochrome P450 family 2 subfamily C [K07413; EC 1.14.14.1]
  101976375: cytochrome P450 family 2 subfamily C [K07413; EC 1.14.14.1]
  101976849: cytochrome P450 family 2 subfamily C [K07413; EC 1.14.14.1]
  101977482: cytochrome P450 family 2 subfamily C [K07413; EC 1.14.14.1]
  101978322: cytochrome P450 family 2 subfamily C [K07413; EC 1.14.14.1]
  Cyp2j2 (101954639): cytochrome P450 family 2 subfamily J [K07418; EC 1.14.14.1, 1.14.14.73, 1.14.14.74, 1.14.14.75]
  101978105: cytochrome P450 family 2 subfamily J [K07418; EC 1.14.14.1, 1.14.14.73, 1.14.14.74, 1.14.14.75]
  Cyp4x1 (101954492): cytochrome P450 family 4 subfamily X [K07428; EC 1.14.14.1]
  Gnb3 (101956319): guanine nucleotide-binding protein G(I)/G(S)/G(T) subunit beta-3 [K07825]
  Gng2 (101968522): guanine nucleotide-binding protein G(I)/G(S)/G(O) subunit gamma-2 [K07826]
  Kras (101964114): GTPase KRas isoform X1 [K07827]
  Nras (101975906): GTPase NRas [K07828]
  Rapgef3 (101973720): Rap guanine nucleotide exchange factor 3 [K08014]
  Alox12b (101962600): arachidonate 12-lipoxygenase, 12R-type isoform X1 [K08021; EC 1.13.11.-]
  Alox15b (101961928): polyunsaturated fatty acid lipoxygenase ALOX15B [K08022; EC 1.13.11.33, 1.13.11.-]
  Adcy5 (101977788): adenylate cyclase type 5 isoform X1 [K08045; EC 4.6.1.1]
  Slc18a1 (101969597): MFS transporter, DHA1 family, solute carrier family 18 (vesicular amine transporter), member A1/2 [K08155]
  Slc18a2 (101973317): MFS transporter, DHA1 family, solute carrier family 18 (vesicular amine transporter), member A1/2 [K08155]
  Araf (101960571): serine/threonine-protein kinase A-Raf isoform X2 [K08845; EC 2.7.11.1]
  Ptgs2 (101959207): prostaglandin G/H synthase 2 [K11987; EC 1.14.99.1]
  101968980: prostaglandin-endoperoxide synthase 2 [K11987; EC 1.14.99.1]
  Pla2g4b (101955436): cytosolic phospholipase A2 beta isoform X1 [K16342; EC 3.1.1.4]
  Pla2g4d (101956312): cytosolic phospholipase A2 delta isoform X2 [K16342; EC 3.1.1.4]
  Pla2g4a (101958450): cytosolic phospholipase A2 [K16342; EC 3.1.1.4]
  Pla2g4e (101972153): cytosolic phospholipase A2 epsilon isoform X1 [K16342; EC 3.1.1.4]
  Pla2g4f (101972421): cytosolic phospholipase A2 zeta isoform X2 [K16342; EC 3.1.1.4]
  Pla2g4c (101973859): cytosolic phospholipase A2 gamma isoform X1 [K16342; EC 3.1.1.4]
  Prkcb (101954994): protein kinase C beta type [K19662; EC 2.7.11.13]
  Prkcg (101964638): protein kinase C gamma type [K19663; EC 2.7.11.13]
  Dusp1 (101966058): dual specificity protein phosphatase 1 [K21278; EC 3.1.3.16, 3.1.3.48]
